Phospholipid biosynthesis in Domibacillus DTU 2020 1001157 1 SI ALB TIR 016

Genome GCF_032341995.1 (Bacilli); 6 of 8 orthologous groups present.

- PlsC, 1-acyl-sn-glycerol-3-phosphate acyltransferase (COG0204; EC 2.3.1.51): RRU94_RS15055 (WP_315695353.1, 195 aa)
  a 1-acyl-sn-glycero-3-phosphate + an acyl-CoA = a 1,2-diacyl-sn-glycero-3-phosphate + CoA
- CdsA, CDP-diglyceride synthetase (COG0575; EC 2.7.7.41): RRU94_RS19460 (WP_315692506.1, 263 aa)
  a 1,2-diacyl-sn-glycero-3-phosphate + CTP + H(+) = a CDP-1,2-diacyl-sn-glycerol + diphosphate
- Cls, Phosphatidylserine/phosphatidylglycerophosphate/cardiolipin synthase (COG1502; EC 2.7.8.8): RRU94_RS12370 (WP_315694602.1, 508 aa), RRU94_RS16535 (WP_315691978.1, 479 aa), RRU94_RS23455 (WP_315696114.1, 488 aa)
  a CDP-1,2-diacyl-sn-glycerol + L-serine = a 1,2-diacyl-sn-glycero-3-phospho-L-serine + CMP + H(+)
- PgsA, Phosphatidylglycerophosphate synthase (COG0558; EC 2.7.8.5): RRU94_RS19290 (WP_315692475.1, 192 aa)
  a CDP-1,2-diacyl-sn-glycerol + sn-glycerol 3-phosphate = a 1,2-diacyl-sn-glycero-3-phospho-(1'-sn-glycero-3'-phosphate) + CMP + H(+)
- PgpA, Phosphatidylglycerophosphatase A (COG1267; EC 3.1.3.27): RRU94_RS12535 (WP_242234041.1, 168 aa)
  a 1,2-diacyl-sn-glycero-3-phospho-(1'-sn-glycero-3'-phosphate) + H2O = a 1,2-diacyl-sn-glycero-3-phospho-(1'-sn-glycerol) + phosphate
- PgpB, Membrane-associated phospholipid phosphatase (COG0671; EC 3.1.3.27): RRU94_RS16310 (WP_315695787.1, 222 aa), RRU94_RS18570 (WP_315692325.1, 734 aa)
  a 1,2-diacyl-sn-glycero-3-phospho-(1'-sn-glycero-3'-phosphate) + H2O = a 1,2-diacyl-sn-glycero-3-phospho-(1'-sn-glycerol) + phosphate
Not found in this genome: PlsB (COG2937), Psd (COG0688)
